# Photosynthesis > photophosphorylation > ATP synthase complex

Organism: Calamus simplicifolius
Source: MapMan bin assignment (PLAZA 5.0)

Photosynthesis > photophosphorylation > ATP synthase complex > membrane CF0 subcomplex (1):
CALSI_Maker00023204

Photosynthesis > photophosphorylation > ATP synthase complex > peripheral CF1 subcomplex (4):
CALSI_Maker00014922, CALSI_Maker00022055, CALSI_Maker00002699, CALSI_Maker00032051

Photosynthesis > photophosphorylation > ATP synthase complex > assembly (4):
CALSI_Maker00002844, CALSI_Maker00002857, CALSI_Maker00017176, CALSI_Maker00045723

Identifier: 1.1.9
Parent bin: Photosynthesis > photophosphorylation
Child terms with annotated genes: Photosynthesis > photophosphorylation > ATP synthase complex > membrane CF0 subcomplex (1); Photosynthesis > photophosphorylation > ATP synthase complex > peripheral CF1 subcomplex (4); Photosynthesis > photophosphorylation > ATP synthase complex > assembly (4)
